Cell wall organisation > lignin > monolignol biosynthesis > Cyt-P450 hydroxylase electron supply > NADPH:cytochrome P450 reductase (CPR)
Ceratophyllum demersum, MapMan bin assignment (PLAZA 5.0)

Identifier: 21.6.1.10.1
Parent bin: Cell wall organisation > lignin > monolignol biosynthesis > Cyt-P450 hydroxylase electron supply

Genes assigned to this bin (4):
- CDE02G0228
- CDE04G0722
- CDE05G1223
- CDE07G0189
